228230.4 (emmamglass/ProbioticsAndWomensHealth): Metabolism of xenobiotics by cytochrome P450
Organism: Mycolicibacterium canariasense
34 reactions and 27 genes.
The model file names no subsystems; reactions are grouped by the subsystem or pathway that their identifiers have in BiGG, VMH, KEGG or MetaCyc, so a group may be only a fragment of its pathway.
Identifiers like abs:AZOBR_p1130155 are KEGG genes, often of other species, which seem to stand in for this genome's matching genes.

- GSH + 2,3-Epoxyaflatoxin B1 <-> Aflatoxin B1exo-8,9-epoxide-GSH in the cytosol. glutathione-S-transferase (EC 2.5.1.18), encoded by abs:AZOBR_p1130155 or sye:Syncc9902_1396 or rsy:RSUY_14130 or app:CAP2UW1_3233 or bbt:BBta_6889.
- 2,2-Dichlorooxirane + GSH <-> 2-(S-Glutathionyl)acetyl chloride + Cl- + H+ in the cytosol. 1,1-Dichloroethylene-Epoxide:Glutathione S-(Chloroepoxyethyl)Transferase [2-(S-Glutathionyl)Acetyl-Chloride-Forming] (EC 2.5.1.18), encoded by abs:AZOBR_p1130155 or sye:Syncc9902_1396 or rsy:RSUY_14130 or app:CAP2UW1_3233 or bbt:BBta_6889.
- TCE + GSH <-> DCVG + H+ + Cl- in the cytosol. Trichloroethene:Glutathione S-(1,2-Dichlorovinyl)Transferase (EC 2.5.1.18), encoded by abs:AZOBR_p1130155 or sye:Syncc9902_1396 or rsy:RSUY_14130 or app:CAP2UW1_3233 or bbt:BBta_6889.
- GSH + 2-(S-Glutathionyl)acetyl chloride <-> 2-(S-Glutathionyl)acetyl glutathione + H+ + Cl- in the cytosol. 2-(S-Glutathionyl)Acetyl-Chloride:Glutathione 2-(S-Glutathionyl)Acetyltransferase (EC 2.5.1.18), encoded by abs:AZOBR_p1130155 or sye:Syncc9902_1396 or rsy:RSUY_14130 or app:CAP2UW1_3233 or bbt:BBta_6889.
- Chloroacetyl chloride + GSH <-> S-(2-Chloroacetyl)glutathione + H+ + Cl- in the cytosol. Chloroacetyl-Chloride:Glutathione S-Chloroacetyltransferase (EC 2.5.1.18), encoded by abs:AZOBR_p1130155 or sye:Syncc9902_1396 or rsy:RSUY_14130 or app:CAP2UW1_3233 or bbt:BBta_6889.
- 1-Nitronaphthalene-5,6-oxide + GSH <-> 1-Nitro-5-hydroxy-6-glutathionyl-5,6-dihydronaphthalene in the cytosol. 1-Nitro-5-Hydroxy-6-Glutathionyl-5,6-Dihydronaphthalene Glutathione-Lyase (Epoxide-Forming) (EC 2.5.1.18), encoded by abs:AZOBR_p1130155 or sye:Syncc9902_1396 or rsy:RSUY_14130 or app:CAP2UW1_3233 or bbt:BBta_6889.
- 1-Nitronaphthalene-7,8-oxide + GSH <-> 1-Nitro-7-hydroxy-8-glutathionyl-7,8-dihydronaphthalene in the cytosol. 1-Nitro-7-Hydroxy-8-Glutathionyl-7,8-Dihydronaphthalene Glutathione-Lyase (Epoxide-Forming) (EC 2.5.1.18), encoded by abs:AZOBR_p1130155 or sye:Syncc9902_1396 or rsy:RSUY_14130 or app:CAP2UW1_3233 or bbt:BBta_6889.
- Bromobenzene-2,3-oxide + GSH <-> 2,3-Dihydro-2-S-glutathionyl-3-hydroxy bromobenzene in the cytosol. 2,3-Dihydro-2-S-Glutathionyl-3-Hydroxy Bromobenzene Glutathione-Lyase (Epoxide-Forming) (EC 2.5.1.18), encoded by abs:AZOBR_p1130155 or sye:Syncc9902_1396 or rsy:RSUY_14130 or app:CAP2UW1_3233 or bbt:BBta_6889.
- (1S,2R)-Naphthalene epoxide + GSH <-> (1S)-Hydroxy-(2S)-glutathionyl-1,2-dihydronaphthalene in the cytosol. (1S)-Hydroxy-(2S)-Glutathionyl-1,2-Dihydronaphthalene Glutathione-Lyase (Epoxide-Forming) (EC 2.5.1.18), encoded by abs:AZOBR_p1130155 or sye:Syncc9902_1396 or rsy:RSUY_14130 or app:CAP2UW1_3233 or bbt:BBta_6889.
- 2,2-Dichloroacetaldehyde + GSH <-> S-(2,2-Dichloro-1-hydroxy)ethyl glutathione in the cytosol. S-(2,2-Dichloro-1-Hydroxy)Ethyl-Glutathione 2,2-Dichloroacetaldehyde-Lyase (Glutathione-Forming) (EC 2.5.1.18), encoded by abs:AZOBR_p1130155 or sye:Syncc9902_1396 or rsy:RSUY_14130 or app:CAP2UW1_3233 or bbt:BBta_6889.
- Benzo[a]pyrene-4,5-oxide + GSH <-> 4,5-Dihydro-4-hydroxy-5-S-glutathionyl-benzo[a]pyrene in the cytosol. 4,5-Dihydro-4-Hydroxy-5-S-Glutathionyl-Benzo[A]Pyrene Glutathione-Lyase (Epoxide-Forming) (EC 2.5.1.18), encoded by abs:AZOBR_p1130155 or sye:Syncc9902_1396 or rsy:RSUY_14130 or app:CAP2UW1_3233 or bbt:BBta_6889.
- 2-Bromoacetaldehyde + GSH <-> HBr + S-(Formylmethyl)glutathione + H+ in the cytosol. 2-Bromoacetaldehyde:Glutathione S-(Formylmethyl)Transferase (EC 2.5.1.18), encoded by abs:AZOBR_p1130155 or sye:Syncc9902_1396 or rsy:RSUY_14130 or app:CAP2UW1_3233 or bbt:BBta_6889.
- 1,2-Dibromoethane + GSH <-> Glutathione episulfonium ion + H+ + 2 HBr in the cytosol. 1,2-Dibromoethane:Glutathione Ethylenetransferase (EC 2.5.1.18), encoded by abs:AZOBR_p1130155 or sye:Syncc9902_1396 or rsy:RSUY_14130 or app:CAP2UW1_3233 or bbt:BBta_6889.
- GSH + (1S,2R)-Naphthalene epoxide <-> (1R)-Glutathionyl-(2R)-hydroxy-1,2-dihydronaphthalene in the cytosol. (1R)-Glutathionyl-(2R)-Hydroxy-1,2-Dihydronaphthalene Glutathione-Lyase (Epoxide-Forming) (EC 2.5.1.18), encoded by abs:AZOBR_p1130155 or sye:Syncc9902_1396 or rsy:RSUY_14130 or app:CAP2UW1_3233 or bbt:BBta_6889.
- Bromobenzene-3,4-oxide + GSH <-> 3,4-Dihydro-3-hydroxy-4-S-glutathionyl bromobenzene in the cytosol. 3,4-Dihydro-3-Hydroxy-4-S-Glutathionyl Bromobenzene Glutathione-Lyase (Epoxide-Forming) (EC 2.5.1.18), encoded by abs:AZOBR_p1130155 or sye:Syncc9902_1396 or rsy:RSUY_14130 or app:CAP2UW1_3233 or bbt:BBta_6889.
- GSH + 1-Nitronaphthalene-5,6-oxide <-> 1-Nitro-5-glutathionyl-6-hydroxy-5,6-dihydronaphthalene in the cytosol. 1-Nitro-5-Glutathionyl-6-Hydroxy-5,6-Dihydronaphthalene Glutathione-Lyase (Epoxide-Forming) (EC 2.5.1.18), encoded by abs:AZOBR_p1130155 or sye:Syncc9902_1396 or rsy:RSUY_14130 or app:CAP2UW1_3233 or bbt:BBta_6889.
- (1R,2S)-Naphthalene epoxide + GSH <-> (1R)-Hydroxy-(2R)-glutathionyl-1,2-dihydronaphthalene in the cytosol. (1R)-Hydroxy-(2R)-Glutathionyl-1,2-Dihydronaphthalene Glutathione-Lyase (Epoxide-Forming) (EC 2.5.1.18), encoded by abs:AZOBR_p1130155 or sye:Syncc9902_1396 or rsy:RSUY_14130 or app:CAP2UW1_3233 or bbt:BBta_6889.
- GSH + 1-Nitronaphthalene-7,8-oxide <-> 1-Nitro-7-glutathionyl-8-hydroxy-7,8-dihydronaphthalene in the cytosol. 1-Nitro-7-Glutathionyl-8-Hydroxy-7,8-Dihydronaphthalene Glutathione-Lyase (Epoxide-Forming) (EC 2.5.1.18), encoded by abs:AZOBR_p1130155 or sye:Syncc9902_1396 or rsy:RSUY_14130 or app:CAP2UW1_3233 or bbt:BBta_6889.
- Chloral hydrate + NADH + H+ <-> Trichloroethanol + H2O + NAD in the cytosol. Trichloroethanol:NAD+ oxidoreductase (EC 1.1.1.1), encoded by myn:MyAD_01480 or leif:HF024_06115 or msm:MSMEG_0127 or reh:H16_B1699 or lpl:lp_0082 or myv:G155_05085 or msa:Mycsm_03293 or bxe:Bxe_B2518 or rop:ROP_33600 or msm:MSMEG_6616 or mdr:MDOR_25280 or msm:MSMEG_1138 or bts:Btus_1061 or pca:Pcar_2506 or mhas:MHAS_03650 or mmi:MMAR_4911 or tuz:TUZN_2066 or mdx:BTO20_12475 or mfj:MFLOJ_18620.
- H2O + Bromobenzene-3,4-oxide <-> Bromobenzene-3,4-dihydrodiol in the cytosol. bromobenzene-3,4-oxide hydrolase (EC 3.3.2.9), encoded by fal:FRAAL3740.
- H2O + (1R,2S)-Naphthalene epoxide <-> trans-1,2-Dihydronaphthalene-1,2-diol in the cytosol. (1R,2S)-naphthalene 1,2-oxide hydrolase (EC 3.3.2.9), encoded by fal:FRAAL3740.
- H2O + 2,3-Epoxyaflatoxin B1 <-> Aflatoxin B1 diol in the cytosol. epoxide hydrolase (EC 3.3.2.9), encoded by fal:FRAAL3740.
- 1a,11b-Dihydro-4,9-dimethylbenz[a]anthra[3,4-b]oxirene + H2O <-> trans-3,4-Dihydro-3,4-dihydroxy-7,12-dimethylbenz[a]anthracene in the cytosol. microsomal epoxide hydrolase (EC 3.3.2.9), encoded by fal:FRAAL3740.
- H2O + (1S,2R)-Naphthalene epoxide <-> 1,2-Dihydronaphthalene-1,2-diol in the cytosol. (1S,2R)-naphthalene 1,2-oxide hydrolase (EC 3.3.2.9), encoded by fal:FRAAL3740.
- Benzo[a]pyrene-7,8-oxide + H2O <-> Benzo[a]pyrene-cis-7,8-dihydrodiol in the cytosol. benzo[a]pyrene-7,8-oxide hydrolase (EC 3.3.2.9), encoded by fal:FRAAL3740.
- Benzo[a]pyrene-cis-7,8-dihydrodiol + GSH <-> 7,8-Dihydro-7-hydroxy-8-S-glutathionyl-benzo[a]pyrene + H2O in the cytosol. 7,8-dihydro-7-hydroxy-8-S-glutathionyl-benzo[a]pyrene hydrolase (EC 2.5.1.18), encoded by abs:AZOBR_p1130155 or sye:Syncc9902_1396 or rsy:RSUY_14130 or app:CAP2UW1_3233 or bbt:BBta_6889.
- H2O + 1-Nitronaphthalene-5,6-oxide <-> 1,2-Dihydro-5-nitro-1,2-naphthalenediol in the cytosol. 1-nitronaphthalene-5,6-oxide hydrolase (EC 3.3.2.9), encoded by fal:FRAAL3740.
- 7,12-Dimethylbenz[a]anthracene 5,6-oxide + H2O <-> trans-5,6-Dihydro-5,6-dihydroxy-7,12-dimethylbenz[a]anthracene in the cytosol. microsomal epoxide hydrolase (EC 3.3.2.9), encoded by fal:FRAAL3740.
- H2O + Bromobenzene-2,3-oxide <-> Bromobenzene-2,3-dihydrodiol in the cytosol. bromobenzene-2,3-oxide hydrolase (EC 3.3.2.9), encoded by fal:FRAAL3740.
- 6-[2,3-Dihydroxy-1-(hydroxymethyl)propyl]-1,2-dihydro-7-hydroxy-9-methoxy-cyclopenta[c][1]benzopyran-3,4-dione -> 2 H+ + alpha-(1,2-Dihydroxyethyl)-1,2,3,4-tetrahydro-7-hydroxy-9-methoxy-3,4-dioxocyclopenta[c][1]benzopyran-6-acetaldehyde in the cytosol. R09415, encoded by proc:Ptc2401_00813.
- alpha-(1,2-Dihydroxyethyl)-1,2,3,4-tetrahydro-7-hydroxy-9-methoxy-3,4-dioxocyclopenta[c][1]benzopyran-6-acetaldehyde -> 2 H+ + Aflatoxin B1 dialdehyde in the cytosol. R09413, encoded by proc:Ptc2401_00813.
- 6-[2,3-Dihydroxy-1-(hydroxymethyl)propyl]-1,2-dihydro-7-hydroxy-9-methoxy-cyclopenta[c][1]benzopyran-3,4-dione -> 2 H+ + 1,2,3,4-Tetrahydro-alpha,7-dihydroxy-beta-(hydroxymethyl)-9-methoxy-3,4-dioxocyclopenta[c][1]benzopyran-6-propanal in the cytosol. R09414, encoded by proc:Ptc2401_00813.
- 1,2,3,4-Tetrahydro-alpha,7-dihydroxy-beta-(hydroxymethyl)-9-methoxy-3,4-dioxocyclopenta[c][1]benzopyran-6-propanal -> Aflatoxin B1 dialdehyde + 2 H+ in the cytosol. R09412, encoded by proc:Ptc2401_00813.
- NNK (carcinogen) + NADPH + H+ <-> 4-(Methylnitrosamino)-1-(3-pyridyl)-1-butanol + NADP in the cytosol. carbonyl reductase (EC 1.1.1.146, 1.1.1.184, 1.3.1.20), encoded by cfus:CYFUS_001424.

Genes: abs:AZOBR_p1130155, sye:Syncc9902_1396, rsy:RSUY_14130, app:CAP2UW1_3233, bbt:BBta_6889, myn:MyAD_01480, leif:HF024_06115, msm:MSMEG_0127, reh:H16_B1699, lpl:lp_0082, myv:G155_05085, msa:Mycsm_03293, bxe:Bxe_B2518, rop:ROP_33600, msm:MSMEG_6616, mdr:MDOR_25280, msm:MSMEG_1138, bts:Btus_1061, pca:Pcar_2506, mhas:MHAS_03650, mmi:MMAR_4911, tuz:TUZN_2066, mdx:BTO20_12475, mfj:MFLOJ_18620, fal:FRAAL3740, proc:Ptc2401_00813, cfus:CYFUS_001424